EMBL GEMs Micromonospora siamensis DSM 45097: 4 hydroxyphenylacetate catabolism
Organism: Micromonospora siamensis DSM 45097
4 reactions and 1 gene.
The model file names no subsystems; reactions are grouped by the subsystem or pathway that their identifiers have in BiGG, VMH, KEGG or MetaCyc, so a group may be only a fragment of its pathway.

- FADH2 + O2 + 4-Hydroxyphenylacetate → FAD + H2O + 3-4-Dihydroxyphenylacetate in the cytosol. 4 hydroxyphenylacetate 3 monooxygenase FADH2 (EC 1.14.14.9), no gene assigned.
- O2 + 3-4-Dihydroxyphenylacetate → H+ + 2-Hydroxy-5-carboxymethylmuconate-Semialdehyde in the cytosol. 3 4 dihydroxyphenylacetate 2 3 dioxygenase (EC 1.13.11.15), no gene assigned.
- H2O + NAD+ + 2-Hydroxy-5-carboxymethylmuconate-Semialdehyde → 2 H+ + NADH + 5-Carboxymethyl-2-hydroxymuconate in the cytosol. 4 carboxy 2 hydroxymuconate 6 semialdehyde dehydrogenase (EC 1.2.1.60), no gene assigned.
- H+ + 5-Carboxy-2-oxohept-3-enedioate → CO2 + 2-Hydroxyhepta-2-4-dienedioate in the cytosol. 5 carboxy 2 oxohept 3 enedioate decarboxylation, encoded by WP_088970211.1.